9913 (GEMsforTrophicLevels): Transport reactions (part 3 of 20)
Organism: Bos taurus
4164 reactions and 645 genes.

reaction | equation | compartment | EC | gene rule | PMID
GABAVESSEC: GABA Secretion via Secretory Vesicle (ATP Driven) | 4-aminobutyrate [cytosol] + ATP [cytosol] + H2O [cytosol] → 4-aminobutyrate [extracellular] + ADP [cytosol] + H+ [cytosol] + Pi [cytosol] | several | - | SLC32A1 | 12750892, 15383652
HMR_8354 | 4-aminobutyrate [extracellular] + H+ [extracellular] → 4-aminobutyrate [cytosol] + H+ [cytosol] | several | - | SLC36A1 | -
4ABUTtcn: Transport of GABA | 4-aminobutyrate [cytosol] → 4-aminobutyrate [nucleus] | several | - | - | -
HMR_9604: HMR 9604 | 4-aminobutyrate [extracellular] + 2 chloride [extracellular] + 3 Na+ [extracellular] → 4-aminobutyrate [cytosol] + 2 chloride [cytosol] + 3 Na+ [cytosol] | several | - | SLC6A12 | -
HC00319t1: Malonate Transport, Antiport with Chloride | chloride [extracellular] + malonate [cytosol] ⇌ chloride [cytosol] + malonate [extracellular] | several | - | - | 3627105
LCYSTt: Transport of L-Cysteate, Taurine Transport System | chloride [extracellular] + 2 Na+ [extracellular] + L-cysteate [extracellular] ⇌ chloride [cytosol] + L-cysteate [cytosol] + 2 Na+ [cytosol] | several | - | - | 4716833
CE4970te: 2-Methylbutyrylglycine Transport, Extracellular | chloride [cytosol] + 3 Na+ [cytosol] + 2-methylbutyrylglycine [cytosol] ⇌ chloride [extracellular] + 3 Na+ [extracellular] + 2-methylbutyrylglycine [extracellular] | several | - | SLC6A5 | 16899062, 2345678, 15817498, 12719981
HMR_5455 | chloride [extracellular] + glycine [extracellular] + 2 Na+ [extracellular] → chloride [cytosol] + glycine [cytosol] + 2 Na+ [cytosol] | several | - | LOC515755 or SLC6A9 | 12719981
CE2026te: 3-Methyl-Crotonyl-Glycine Transport, Extracellular | chloride [cytosol] + 3 Na+ [cytosol] + 3-methylcrotonoylglycine [cytosol] ⇌ chloride [extracellular] + 3 Na+ [extracellular] + 3-methylcrotonoylglycine [extracellular] | several | - | SLC6A5 | 20649585, 12719981
HMR_5457 | chloride [extracellular] + glycine [extracellular] + 3 Na+ [extracellular] → chloride [cytosol] + glycine [cytosol] + 3 Na+ [cytosol] | several | - | SLC6A5 | -
CE4968te: Isovalerylglycine Transport, Extracellular | chloride [cytosol] + 3 Na+ [cytosol] + isovalerylglycine [cytosol] ⇌ chloride [extracellular] + 3 Na+ [extracellular] + isovalerylglycine [extracellular] | several | - | SLC6A5 | 20649585, 12719981
HMR_6058 | chloride [extracellular] → chloride [cytosol] | several | - | SLC26A9 or SLC26A7 | 12811560
OHCLtm: Chloride Hydroxide Mitochondrial Transport | hydroxide [cytosol] + chloride [mitochondria] ⇌ chloride [cytosol] + hydroxide [mitochondria] | several | - | - | -
CLCFTRtm | chloride [cytosol] ⇌ chloride [mitochondria] | several | - | - | -
HMR_8745 | hydroxide [cytosol] + thiamin-P [mitochondria] ⇌ hydroxide [mitochondria] + thiamin-P [cytosol] | several | - | - | -
HMR_8747 | 2 hydroxide [mitochondria] + thiamin-PP [cytosol] → 2 hydroxide [cytosol] + thiamin-PP [mitochondria] | several | - | - | -
HMR_6533 | 2 chloride [extracellular] + hydroxide [cytosol] → 2 chloride [cytosol] + hydroxide [extracellular] | several | - | SLC26A6 | -
HMR_7682 | 5-formyl-THF [cytosol] + hydroxide [extracellular] ⇌ 5-formyl-THF [extracellular] + hydroxide [cytosol] | several | - | SLC19A1 | 9602167
5FTHFt2: 5-Formyltetrahydrofolate Transport via Anion Exchange | 5-formyl-THF [extracellular] + H2O [cytosol] ⇌ 5-formyl-THF [cytosol] + H2O [extracellular] | several | - | SLC19A1 | 11375437, 14770311
HMR_7683 | 5-methyl-THF [cytosol] + hydroxide [extracellular] ⇌ 5-methyl-THF [extracellular] + hydroxide [cytosol] | several | - | SLC19A1 | 9602167
HMR_3916 | 5-methyl-THF [cytosol] ⇌ 5-methyl-THF [extracellular] | several | - | FOLR1 or ENSBTAG00000038532 | -
5MTHFt2: 5-Methyltetrahydrofolate Transport via Anion Exchange | 5-methyl-THF [extracellular] + H2O [cytosol] ⇌ 5-methyl-THF [cytosol] + H2O [extracellular] | several | - | SLC19A1 | 11375437, 14770311
HMR_7684 | folate [cytosol] + hydroxide [extracellular] ⇌ folate [extracellular] + hydroxide [cytosol] | several | - | SLC19A1 | 9602167
HMR_5007 | folate [extracellular] → folate [cytosol] | several | - | FOLR1 or FOLR2 or ENSBTAG00000038532 | 14739191, 14977409, 14998787, 16109384, 16171773, 16750224
HMR_5006 | folate [cytosol] → folate [mitochondria] | several | - | - | 14739191, 14977409, 14998787, 16109384, 16171773, 16750224
FOLt2: Folate Transport via Anion Antiport | folate [extracellular] + H2O [cytosol] ⇌ folate [cytosol] + H2O [extracellular] | several | 3.1.3.11 | SLC19A1 | 11375437, 14770311
FOLABCCte: Folate Transport by ABCa11 | ATP [cytosol] + folate [cytosol] + H2O [cytosol] → ADP [cytosol] + folate [extracellular] + H+ [cytosol] + Pi [cytosol] | several | - | ABCB4 or ABCC2 or ABCC11 or ABCC5 or ABCG2 or ABCC1 or LOC100337390 or LOC515333 or ENSBTAG00000038698 or LOC523126 or ENSBTAG00000045580 or LOC520016 or LOC101906567 or LOC100337076 or ENSBTAG00000047383 or LOC107131247 or ENSBTAG00000049898 or ENSBTAG00000049995 or LOC100299180 or LOC528412 or ENSBTAG00000053373 or LOC132342101 or ENSBTAG00000054768 | -
FOLTle: Transport of Folate | folate [extracellular] + H+ [extracellular] → folate [cytosol] + H+ [cytosol] | several | - | SLC46A1 | 19762432
FOLOAT1tc: Folate Transport by Oat1 | AKG [cytosol] + folate [extracellular] + Na+ [extracellular] ⇌ AKG [extracellular] + folate [cytosol] + Na+ [cytosol] | several | - | SLC22A6 | -
HMR_4933 | AKG [extracellular] + Na+ [extracellular] → AKG [cytosol] + Na+ [cytosol] | several | - | SLC25A19 | 11287335, 11327718
HMR_9588 | AKG [cytosol] + cimetidine [extracellular] → AKG [extracellular] + cimetidine [cytosol] | several | - | SLC22A7 or SLC22A6 or SLC22A8 | -
HMR_5992 | AKG [extracellular] + 3 Na+ [extracellular] → AKG [cytosol] + 3 Na+ [cytosol] | several | - | SLC13A3 | 12739168, 12915942
HMR_6014 | AKG [cytosol] + pyruvate [extracellular] ⇌ AKG [extracellular] + pyruvate [cytosol] | several | - | SLC16A5 or SLC16A6 or SLC16A1 or SLC16A8 or SLC16A4 or SLC16A3 or SLC16A7 or LOC509911 | 12739169
HMR_6022 | acetate [extracellular] + AKG [cytosol] ⇌ acetate [cytosol] + AKG [extracellular] | several | - | SLC16A5 or SLC16A6 or SLC16A1 or SLC16A8 or SLC16A4 or SLC16A3 or SLC16A7 or LOC509911 | 12739169
HMR_6001 | acetate [cytosol] + acetoacetate [extracellular] ⇌ acetate [extracellular] + acetoacetate [cytosol] | several | - | SLC16A5 or SLC16A6 or SLC16A1 or SLC16A8 or SLC16A4 or SLC16A3 or SLC16A7 or LOC509911 | 12739169
HMR_4934 | acetate [extracellular] + Na+ [extracellular] → acetate [cytosol] + Na+ [cytosol] | several | - | - | 12107270, 12739169, 12829793, 17245649, 18375207, 8476015, 8557697, 9786900
HMR_6008 | 2-hydroxybutyrate [cytosol] + acetate [extracellular] ⇌ 2-hydroxybutyrate [extracellular] + acetate [cytosol] | several | - | SLC16A5 or SLC16A6 or SLC16A1 or SLC16A8 or SLC16A4 or SLC16A3 or SLC16A7 or LOC509911 | 12739169
HMR_6006 | 2-hydroxybutyrate [cytosol] + acetoacetate [extracellular] ⇌ 2-hydroxybutyrate [extracellular] + acetoacetate [cytosol] | several | - | SLC16A5 or SLC16A6 or SLC16A1 or SLC16A8 or SLC16A4 or SLC16A3 or SLC16A7 or LOC509911 | 12739169
HMR_6007 | 2-hydroxybutyrate [cytosol] + pyruvate [extracellular] ⇌ 2-hydroxybutyrate [extracellular] + pyruvate [cytosol] | several | - | SLC16A5 or SLC16A6 or SLC16A1 or SLC16A8 or SLC16A4 or SLC16A3 or SLC16A7 or LOC509911 | 12739169
HMR_6009 | 2-hydroxybutyrate [cytosol] + formate [extracellular] ⇌ 2-hydroxybutyrate [extracellular] + formate [cytosol] | several | - | SLC16A5 or SLC16A6 or SLC16A1 or SLC16A8 or SLC16A4 or SLC16A3 or SLC16A7 or LOC509911 | 12739169
HMR_6010 | 2-hydroxybutyrate [cytosol] + propanoate [extracellular] ⇌ 2-hydroxybutyrate [extracellular] + propanoate [cytosol] | several | - | SLC16A5 or SLC16A6 or SLC16A1 or SLC16A8 or SLC16A4 or SLC16A3 or SLC16A7 or LOC509911 | 12739169
HMR_6011 | 2-hydroxybutyrate [cytosol] + L-lactate [extracellular] ⇌ 2-hydroxybutyrate [extracellular] + L-lactate [cytosol] | several | - | SLC16A5 or SLC16A6 or SLC16A1 or SLC16A8 or SLC16A4 or SLC16A3 or SLC16A7 or LOC509911 | 12739169
HMR_6012 | 2-hydroxybutyrate [cytosol] + butyrate [extracellular] ⇌ 2-hydroxybutyrate [extracellular] + butyrate [cytosol] | several | - | SLC16A5 or SLC16A6 or SLC16A1 or SLC16A8 or SLC16A4 or SLC16A3 or SLC16A7 or LOC509911 | 12739169
HMR_6013 | 2-hydroxybutyrate [cytosol] + retinoate [extracellular] ⇌ 2-hydroxybutyrate [extracellular] + retinoate [cytosol] | several | - | SLC16A5 or SLC16A6 or SLC16A1 or SLC16A8 or SLC16A4 or SLC16A3 or SLC16A7 or LOC509911 | 12739169
HMR_6030 | 2-hydroxybutyrate [cytosol] + AKG [extracellular] ⇌ 2-hydroxybutyrate [extracellular] + AKG [cytosol] | several | - | SLC16A5 or SLC16A6 or SLC16A1 or SLC16A8 or SLC16A4 or SLC16A3 or SLC16A7 or LOC509911 | 12739169
HMR_6054 | (R)-3-hydroxybutanoate [cytosol] + 2-hydroxybutyrate [extracellular] ⇌ (R)-3-hydroxybutanoate [extracellular] + 2-hydroxybutyrate [cytosol] | several | - | SLC16A5 or SLC16A6 or SLC16A1 or SLC16A8 or SLC16A4 or SLC16A3 or SLC16A7 or LOC509911 | 12739169
HMR_5018 | (R)-3-hydroxybutanoate [extracellular] + H+ [extracellular] → (R)-3-hydroxybutanoate [cytosol] + H+ [cytosol] | several | - | SLC16A5 or SLC16A6 or SLC16A1 or SLC16A8 or SLC16A4 or SLC16A3 or SLC16A7 or LOC509911 | 12739169, 18305372
HMR_6021 | (R)-3-hydroxybutanoate [cytosol] + pyruvate [extracellular] ⇌ (R)-3-hydroxybutanoate [extracellular] + pyruvate [cytosol] | several | - | SLC16A5 or SLC16A6 or SLC16A1 or SLC16A8 or SLC16A4 or SLC16A3 or SLC16A7 or LOC509911 | 12739169
HMR_6029 | (R)-3-hydroxybutanoate [cytosol] + AKG [extracellular] ⇌ (R)-3-hydroxybutanoate [extracellular] + AKG [cytosol] | several | - | SLC16A5 or SLC16A6 or SLC16A1 or SLC16A8 or SLC16A4 or SLC16A3 or SLC16A7 or LOC509911 | 12739169
HMR_6036 | (R)-3-hydroxybutanoate [cytosol] + acetate [extracellular] ⇌ (R)-3-hydroxybutanoate [extracellular] + acetate [cytosol] | several | - | SLC16A5 or SLC16A6 or SLC16A1 or SLC16A8 or SLC16A4 or SLC16A3 or SLC16A7 or LOC509911 | 12739169
HMR_6041 | (R)-3-hydroxybutanoate [cytosol] + formate [extracellular] ⇌ (R)-3-hydroxybutanoate [extracellular] + formate [cytosol] | several | - | SLC16A5 or SLC16A6 or SLC16A1 or SLC16A8 or SLC16A4 or SLC16A3 or SLC16A7 or LOC509911 | 12739169
HMR_6045 | (R)-3-hydroxybutanoate [cytosol] + propanoate [extracellular] ⇌ (R)-3-hydroxybutanoate [extracellular] + propanoate [cytosol] | several | - | SLC16A5 or SLC16A6 or SLC16A1 or SLC16A8 or SLC16A4 or SLC16A3 or SLC16A7 or LOC509911 | 12739169
HMR_6047 | (R)-3-hydroxybutanoate [cytosol] + acetoacetate [extracellular] ⇌ (R)-3-hydroxybutanoate [extracellular] + acetoacetate [cytosol] | several | - | SLC16A5 or SLC16A6 or SLC16A1 or SLC16A8 or SLC16A4 or SLC16A3 or SLC16A7 or LOC509911 | 12739169
HMR_6050 | (R)-3-hydroxybutanoate [cytosol] + L-lactate [extracellular] ⇌ (R)-3-hydroxybutanoate [extracellular] + L-lactate [cytosol] | several | - | SLC16A5 or SLC16A6 or SLC16A1 or SLC16A8 or SLC16A4 or SLC16A3 or SLC16A7 or LOC509911 | 12739169
HMR_6052 | (R)-3-hydroxybutanoate [cytosol] + butyrate [extracellular] ⇌ (R)-3-hydroxybutanoate [extracellular] + butyrate [cytosol] | several | - | SLC16A5 or SLC16A6 or SLC16A1 or SLC16A8 or SLC16A4 or SLC16A3 or SLC16A7 or LOC509911 | 12739169
HMR_6053 | (R)-3-hydroxybutanoate [cytosol] + retinoate [extracellular] ⇌ (R)-3-hydroxybutanoate [extracellular] + retinoate [cytosol] | several | - | SLC16A5 or SLC16A6 or SLC16A1 or SLC16A8 or SLC16A4 or SLC16A3 or SLC16A7 or LOC509911 | 12739169
HMR_6005 | acetoacetate [cytosol] + retinoate [extracellular] ⇌ acetoacetate [extracellular] + retinoate [cytosol] | several | - | SLC16A5 or SLC16A6 or SLC16A1 or SLC16A8 or SLC16A4 or SLC16A3 or SLC16A7 or LOC509911 | 12739169
HMR_4976 | acetoacetate [extracellular] + H+ [extracellular] → acetoacetate [cytosol] + H+ [cytosol] | several | - | SLC16A5 or SLC16A6 or SLC16A1 or SLC16A8 or SLC16A4 or SLC16A3 or SLC16A7 or LOC509911 | 12107270, 12739169, 12829793, 17173541, 17245649, 18305372, 18375207, 8476015, 8557697, 9786900
HMR_6000 | acetoacetate [cytosol] + pyruvate [extracellular] ⇌ acetoacetate [extracellular] + pyruvate [cytosol] | several | - | SLC16A5 or SLC16A6 or SLC16A1 or SLC16A8 or SLC16A4 or SLC16A3 or SLC16A7 or LOC509911 | 12739169
HMR_6002 | acetoacetate [cytosol] + formate [extracellular] ⇌ acetoacetate [extracellular] + formate [cytosol] | several | - | SLC16A5 or SLC16A6 or SLC16A1 or SLC16A8 or SLC16A4 or SLC16A3 or SLC16A7 or LOC509911 | 12739169
HMR_6003 | acetoacetate [cytosol] + propanoate [extracellular] ⇌ acetoacetate [extracellular] + propanoate [cytosol] | several | - | SLC16A5 or SLC16A6 or SLC16A1 or SLC16A8 or SLC16A4 or SLC16A3 or SLC16A7 or LOC509911 | 12739169
HMR_6004 | acetoacetate [extracellular] + L-lactate [cytosol] ⇌ acetoacetate [cytosol] + L-lactate [extracellular] | several | - | SLC16A5 or SLC16A6 or SLC16A1 or SLC16A8 or SLC16A4 or SLC16A3 or SLC16A7 or LOC509911 | 12739169
HMR_6025 | acetoacetate [extracellular] + AKG [cytosol] ⇌ acetoacetate [cytosol] + AKG [extracellular] | several | - | SLC16A5 or SLC16A6 or SLC16A1 or SLC16A8 or SLC16A4 or SLC16A3 or SLC16A7 or LOC509911 | 12739169
HMR_6046 | acetoacetate [cytosol] + butyrate [extracellular] ⇌ acetoacetate [extracellular] + butyrate [cytosol] | several | - | SLC16A5 or SLC16A6 or SLC16A1 or SLC16A8 or SLC16A4 or SLC16A3 or SLC16A7 or LOC509911 | 12739169
HMR_0155 | butyrate [extracellular] ⇌ butyrate [cytosol] | several | - | SLC27A6 or FABP6 or LOC518526 or SLC27A4 or SLC27A1 or FABP3 or FABP2 or CD36 or FABP1 or SLC27A3 or FABP7 or FABP4 or FABP9 or LOC132345588 or FABP5 or ENSBTAG00000047646 or FABP12 | -
HMR_6019 | butyrate [cytosol] + pyruvate [extracellular] ⇌ butyrate [extracellular] + pyruvate [cytosol] | several | - | SLC16A5 or SLC16A6 or SLC16A1 or SLC16A8 or SLC16A4 or SLC16A3 or SLC16A7 or LOC509911 | 12739169
HMR_6027 | AKG [cytosol] + butyrate [extracellular] ⇌ AKG [extracellular] + butyrate [cytosol] | several | - | SLC16A5 or SLC16A6 or SLC16A1 or SLC16A8 or SLC16A4 or SLC16A3 or SLC16A7 or LOC509911 | 12739169
HMR_6023 | AKG [cytosol] + formate [extracellular] ⇌ AKG [extracellular] + formate [cytosol] | several | - | SLC16A5 or SLC16A6 or SLC16A1 or SLC16A8 or SLC16A4 or SLC16A3 or SLC16A7 or LOC509911 | 12739169
HMR_6024 | AKG [cytosol] + propanoate [extracellular] ⇌ AKG [extracellular] + propanoate [cytosol] | several | - | SLC16A5 or SLC16A6 or SLC16A1 or SLC16A8 or SLC16A4 or SLC16A3 or SLC16A7 or LOC509911 | 12739169
HMR_6026 | AKG [cytosol] + L-lactate [extracellular] ⇌ AKG [extracellular] + L-lactate [cytosol] | several | - | SLC16A5 or SLC16A6 or SLC16A1 or SLC16A8 or SLC16A4 or SLC16A3 or SLC16A7 or LOC509911 | 12739169
HMR_6028 | AKG [cytosol] + retinoate [extracellular] ⇌ AKG [extracellular] + retinoate [cytosol] | several | - | SLC16A5 or SLC16A6 or SLC16A1 or SLC16A8 or SLC16A4 or SLC16A3 or SLC16A7 or LOC509911 | 12739169
KYNATEtr: Transport of Kynurenic Acid | AKG [cytosol] + 4-hydroxy-2-quinolinecarboxylic acid [extracellular] ⇌ 4-hydroxy-2-quinolinecarboxylic acid [cytosol] + AKG [extracellular] | several | - | SLC22A6 or SLC22A8 | -
KYNATEtr2: Transport of Kynurenic Acid | 4-hydroxy-2-quinolinecarboxylic acid [extracellular] ⇌ 4-hydroxy-2-quinolinecarboxylic acid [cytosol] | several | - | - | -
2OXOADPt: Transport of 2-Oxoadipate by Alpha-Ketoglutarate Antiport | 2-oxoadipate [cytosol] + AKG [extracellular] ⇌ AKG [cytosol] + 2-oxoadipate [extracellular] | several | 3.1.1.4 | - | -
HMR_9623: HMR 9623 | AKG [cytosol] + dehydroepiandrosterone sulfate [extracellular] → AKG [extracellular] + dehydroepiandrosterone sulfate [cytosol] | several | - | SLC22A7 or SLC22A11 | -
HOMOVALte: Transport of Homovanillate by Oat3 | AKG [extracellular] + homovanillate [cytosol] ⇌ AKG [cytosol] + homovanillate [extracellular] | several | - | SLC22A8 | 11967025, 12679720, 21865262
HMR_9624: HMR 9624 | AKG [cytosol] + estrone 3-sulfate [extracellular] → AKG [extracellular] + estrone 3-sulfate [cytosol] | several | - | SLC22A7 or SLC22A11 | -
3OHGLUTACOAT3t: Transport of 3-Hydroxy-Glutarate, Extracellular, Antiport | AKG [extracellular] + 3-Hydroxy-Glutarate [cytosol] ⇌ AKG [cytosol] + 3-Hydroxy-Glutarate [extracellular] | several | - | SLC22A8 | -
HMR_8022 | AKG [cytosol] + L-2-aminoadipate [mitochondria] ⇌ AKG [mitochondria] + L-2-aminoadipate [cytosol] | several | - | SLC25A21 | -
HMR_4237 | 2-oxoadipate [cytosol] + AKG [mitochondria] ⇌ 2-oxoadipate [mitochondria] + AKG [cytosol] | several | - | SLC25A21 | 14598172
HMR_4852 | AKG [cytosol] + malate [mitochondria] ⇌ AKG [mitochondria] + malate [cytosol] | several | - | SLC25A11 | 14598172, 17173541, 18406340, 10585886, 4424886, 4441366, 5099217, 8329439
HMR_6286 | AKG [mitochondria] + citrate [cytosol] + H+ [cytosol] → AKG [cytosol] + citrate [mitochondria] + H+ [mitochondria] | several | - | SLC25A1 | 14598172
HMR_6391 | AKG [cytosol] + GSH [mitochondria] ⇌ AKG [mitochondria] + GSH [cytosol] | several | - | SLC25A11 | 15845418
HMR_6289 | AKG [mitochondria] + H+ [cytosol] + isocitrate [cytosol] → AKG [cytosol] + H+ [mitochondria] + isocitrate [mitochondria] | several | - | SLC25A1 | 14598172
HMR_0713 | AKG [cytosol] + isocitrate [peroxisome] → AKG [peroxisome] + isocitrate [cytosol] | several | - | HIF1A | 16919238, 14598172, 18406340, 8132483, 17173541
HMR_7797 | AKG [cytosol] ⇌ AKG [peroxisome] | several | - | - | -
HMR_4972 | citrate [cytosol] + isocitrate [mitochondria] ⇌ citrate [mitochondria] + isocitrate [cytosol] | several | - | SLC25A1 | 14598172
HMR_4964: HMR 4964 | citrate [mitochondria] + H+ [mitochondria] + malate [cytosol] → citrate [cytosol] + H+ [cytosol] + malate [mitochondria] | several | - | SLC25A1 | 14598172, 18406340, 8132483, 16919238, 17173541
HMR_4971 | citrate [mitochondria] + PEP [cytosol] ⇌ citrate [cytosol] + PEP [mitochondria] | several | - | SLC25A1 | 14598172
HMR_6276 | cis-aconitate [cytosol] + citrate [mitochondria] ⇌ cis-aconitate [mitochondria] + citrate [cytosol] | several | - | SLC25A1 | 14598172
HMR_6277 | cis-aconitate [cytosol] + isocitrate [mitochondria] ⇌ cis-aconitate [mitochondria] + isocitrate [cytosol] | several | - | SLC25A1 | 14598172
HMR_6298 | cis-aconitate [mitochondria] + PEP [cytosol] ⇌ cis-aconitate [cytosol] + PEP [mitochondria] | several | - | SLC25A1 | 14598172
HMR_6293 | AKG [mitochondria] + cis-aconitate [cytosol] + H+ [cytosol] → AKG [cytosol] + cis-aconitate [mitochondria] + H+ [mitochondria] | several | - | SLC25A1 | 14598172
r1147: Mitochondrial Carrier (Mc) Tcdb:2.A.29.7.2 | AKG [cytosol] + isocitrate [mitochondria] ⇌ AKG [mitochondria] + isocitrate [cytosol] | several | - | SLC25A1 | 14598172, 16919238, 17173541, 18406340, 8132483
r2373: Mitochondrial Carrier (Mc) Tcdb:2.A.29.7.2 | AKG [cytosol] + citrate [mitochondria] ⇌ AKG [mitochondria] + citrate [cytosol] | several | - | SLC25A1 | 14598172, 16919238, 17173541, 18406340, 8132483
r2377: Mitochondrial Carrier (Mc) Tcdb:2.A.29.7.2 | AKG [cytosol] + cis-aconitate [mitochondria] ⇌ AKG [mitochondria] + cis-aconitate [cytosol] | several | - | SLC25A1 | 14598172, 16919238, 17173541, 18406340, 8132483
HMR_6294 | cis-aconitate [cytosol] + H+ [cytosol] + succinate [mitochondria] → cis-aconitate [mitochondria] + H+ [mitochondria] + succinate [cytosol] | several | - | SLC25A1 | 14598172
r2378: Mitochondrial Carrier (Mc) Tcdb:2.A.29.7.2 | cis-aconitate [mitochondria] + succinate [cytosol] ⇌ cis-aconitate [cytosol] + succinate [mitochondria] | several | - | SLC25A1 | 14598172, 16919238, 17173541, 18406340, 8132483
HMR_6295 | cis-aconitate [cytosol] + H+ [cytosol] + malate [mitochondria] → cis-aconitate [mitochondria] + H+ [mitochondria] + malate [cytosol] | several | - | SLC25A1 | 14598172
r2379: Mitochondrial Carrier (Mc) Tcdb:2.A.29.7.2 | cis-aconitate [mitochondria] + malate [cytosol] ⇌ cis-aconitate [cytosol] + malate [mitochondria] | several | - | SLC25A1 | 14598172, 16919238, 17173541, 18406340, 8132483
HMR_6296 | cis-aconitate [cytosol] + H+ [cytosol] + oxalate [mitochondria] → cis-aconitate [mitochondria] + H+ [mitochondria] + oxalate [cytosol] | several | - | SLC25A1 | 14598172
r2380: Mitochondrial Carrier (Mc) Tcdb:2.A.29.7.2 | cis-aconitate [mitochondria] + oxalate [cytosol] ⇌ cis-aconitate [cytosol] + oxalate [mitochondria] | several | - | SLC25A1 | 14598172, 16919238, 17173541, 18406340, 8132483
HC00342te: Transport of Cis-Aconitate, Extracellular | cis-aconitate [cytosol] + 3 Na+ [cytosol] ⇌ 3 Na+ [extracellular] + cis-aconitate [extracellular] | several | - | - | -
HMR_6288 | citrate [cytosol] + H+ [cytosol] + oxalate [mitochondria] → citrate [mitochondria] + H+ [mitochondria] + oxalate [cytosol] | several | - | SLC25A1 | 14598172
HMR_4957: Citratetransporter,mitochondrial | citrate [mitochondria] → citrate [cytosol] | several | - | - | -
HMR_6287 | citrate [cytosol] + H+ [cytosol] + succinate [mitochondria] → citrate [mitochondria] + H+ [mitochondria] + succinate [cytosol] | several | - | SLC25A1 | 14598172
CITtam: Citrate Transport, Mitochondrial | citrate [cytosol] + malate [mitochondria] ⇌ citrate [mitochondria] + malate [cytosol] | several | 4.2.1.56 | SLC25A1 | 14598172
r0915: Mitochondrial Carrier (Mc) Tcdb:2.A.29.7.2 | citrate [cytosol] + succinate [mitochondria] ⇌ citrate [mitochondria] + succinate [cytosol] | several | - | SLC25A1 | 14598172, 16919238, 17173541, 18406340, 8132483
r2374: Mitochondrial Carrier (Mc) Tcdb:2.A.29.7.2 | citrate [mitochondria] + oxalate [cytosol] ⇌ citrate [cytosol] + oxalate [mitochondria] | several | - | SLC25A1 | 14598172, 16919238, 17173541, 18406340, 8132483
HMR_6292 | H+ [cytosol] + isocitrate [cytosol] + oxalate [mitochondria] → H+ [mitochondria] + isocitrate [mitochondria] + oxalate [cytosol] | several | - | SLC25A1 | 14598172
HMR_6297 | isocitrate [mitochondria] + PEP [cytosol] ⇌ isocitrate [cytosol] + PEP [mitochondria] | several | - | SLC25A1 | 14598172
HMR_6290 | H+ [cytosol] + isocitrate [cytosol] + succinate [mitochondria] → H+ [mitochondria] + isocitrate [mitochondria] + succinate [cytosol] | several | - | SLC25A1 | 14598172
r0913: Mitochondrial Carrier (Mc) Tcdb:2.A.29.7.2 | isocitrate [mitochondria] + malate [cytosol] ⇌ isocitrate [cytosol] + malate [mitochondria] | several | - | SLC25A1 | 14598172, 16919238, 17173541, 18406340, 8132483
HMR_6291 | H+ [cytosol] + isocitrate [cytosol] + malate [mitochondria] → H+ [mitochondria] + isocitrate [mitochondria] + malate [cytosol] | several | - | SLC25A1 | 14598172
r2375: Mitochondrial Carrier (Mc) Tcdb:2.A.29.7.2 | isocitrate [mitochondria] + succinate [cytosol] ⇌ isocitrate [cytosol] + succinate [mitochondria] | several | - | SLC25A1 | 14598172, 16919238, 17173541, 18406340, 8132483
HMR_6986 | isocitrate [cytosol] ⇌ isocitrate [peroxisome] | several | - | - | -
r2376: Mitochondrial Carrier (Mc) Tcdb:2.A.29.7.2 | isocitrate [mitochondria] + oxalate [cytosol] ⇌ isocitrate [cytosol] + oxalate [mitochondria] | several | - | SLC25A1 | 14598172, 16919238, 17173541, 18406340, 8132483
ICITtr: Transport of Isocitrate | isocitrate [extracellular] ⇌ isocitrate [cytosol] | several | - | - | -
HMR_4855 | fumarate [cytosol] + malate [mitochondria] ⇌ fumarate [mitochondria] + malate [cytosol] | several | - | SLC25A11 | 14598172, 17173541, 18406340, 10585886, 4424886, 4441366, 5099217, 8329439
MAL_Ltx: Transport Reaction for Malate | malate [peroxisome] ⇌ malate [cytosol] | several | - | - | 17173541
MAL_Lte: Transport of L-Malate | malate [extracellular] ⇌ malate [cytosol] | several | - | - | -
HMR_3949 | malate [mitochondria] + OAA [cytosol] → malate [cytosol] + OAA [mitochondria] | several | - | - | -
HMR_6987 | succinate [cytosol] ⇌ succinate [peroxisome] | several | - | - | -
HMR_6531 | 2 chloride [extracellular] + oxalate [cytosol] → 2 chloride [cytosol] + oxalate [extracellular] | several | - | SLC26A6 | -
HMR_7902 | 2 HCO3- [cytosol] + oxalate [extracellular] → 2 HCO3- [extracellular] + oxalate [cytosol] | several | - | SLC26A1 or SLC26A2 or SLC26A3 | -
PEPtr: Transport of Phosphoenolpyruvate | HCO3- [extracellular] + PEP [cytosol] ⇌ HCO3- [cytosol] + PEP [extracellular] | several | 1.5.1.2 | - | -
HMR_1914 | HCO3- [cytosol] + sulfate [extracellular] → HCO3- [extracellular] + sulfate [cytosol] | several | - | SLC26A9 or SLC26A1 or SLC26A2 or SLC26A11 or SLC26A3 or SLC26A8 or SLC26A7 | 12759755
FOLOATPtc: Folate Transport by OATP | folate [extracellular] + HCO3- [cytosol] ⇌ folate [cytosol] + HCO3- [extracellular] | several | - | SLCO1A2 or SLCO1B2 | -
FOLOAT2tc: Folate Transport by Oats | folate [extracellular] + sulfate [cytosol] ⇌ folate [cytosol] + sulfate [extracellular] | several | - | SLC22A7 or SLC22A8 or SLC22A11 | -
HMR_4946 | 2 HCO3- [cytosol] + sulfate [extracellular] → 2 HCO3- [extracellular] + sulfate [cytosol] | several | - | SLC26A9 or SLC26A1 or SLC26A2 or SLC26A11 or SLC26A3 or SLC26A8 or SLC26A7 | 12759755
C04483t2: Transport of Deoxycholate, Antiport with Bicarbonate | 3alpha,12alpha-dihydroxy-5beta-cholanate [cytosol] + HCO3- [extracellular] ⇌ HCO3- [cytosol] + 3alpha,12alpha-dihydroxy-5beta-cholanate [extracellular] | several | - | - | 9334206
HMR_5432 | HCO3- [cytosol] + Na+ [cytosol] → HCO3- [extracellular] + Na+ [extracellular] | several | - | SLC4A7 | -
C05463t2: Transport of Taurodeoxycholate, Antiport with Bicarbonate | HCO3- [extracellular] + taurodeoxycholate [cytosol] ⇌ HCO3- [cytosol] + taurodeoxycholate [extracellular] | several | - | - | 9334206
HMR_5448 | HCO3- [cytosol] + 2 Na+ [cytosol] → HCO3- [extracellular] + 2 Na+ [extracellular] | several | - | SLC4A4 or SLC4A5 | 14722772
CE1273t2: Transport of 5Beta-Cholestane-3Alpha, 7Alpha, 12Alpha, 24S, 25-Pentol, Atiport with Bicarbonate | HCO3- [extracellular] + 5beta-cholestane-3alpha,7alpha,12alpha,24s,25-pentol [cytosol] ⇌ HCO3- [cytosol] + 5beta-cholestane-3alpha,7alpha,12alpha,24s,25-pentol [extracellular] | several | - | - | 9334206
HMR_6096 | HCO3- [cytosol] + thyroxine [extracellular] → HCO3- [extracellular] + thyroxine [cytosol] | several | - | SLCO1A2 or SLCO4A1 or SLCO1C1 or SLCO1B2 | -
HC00319t2: Malonate Transport, Antiport with Bicarbonate | HCO3- [extracellular] + malonate [cytosol] ⇌ HCO3- [cytosol] + malonate [extracellular] | several | - | - | 3627105
HMR_6098 | HCO3- [cytosol] + triiodothyronine [extracellular] → HCO3- [extracellular] + triiodothyronine [cytosol] | several | - | SLCO1A2 or SLCO4A1 or SLCO1C1 or SLCO1B2 | -
12DHCHOLt: 12-Dehydrocholic acid transport via bicarbonate countertransport | HCO3- [cytosol] + 12-Dehydrocholic acid; 12-Oxodeoxycholic acid; 12oxo-3alpha,7alpha-Dihydroxy-5beta-cholan-24-oic acid [extracellular] ⇌ HCO3- [extracellular] + 12-Dehydrocholic acid; 12-Oxodeoxycholic acid; 12oxo-3alpha,7alpha-Dihydroxy-5beta-cholan-24-oic acid [cytosol] | several | - | SLC51B or SLC51A or SLCO1B2 | 25210150, 26579438
12DHCHOLabc: 12-Dehydrocholic acid ABC bile acid transporter | ATP [cytosol] + H2O [cytosol] + 12-Dehydrocholic acid; 12-Oxodeoxycholic acid; 12oxo-3alpha,7alpha-Dihydroxy-5beta-cholan-24-oic acid [cytosol] → ADP [cytosol] + H+ [cytosol] + Pi [cytosol] + 12-Dehydrocholic acid; 12-Oxodeoxycholic acid; 12oxo-3alpha,7alpha-Dihydroxy-5beta-cholan-24-oic acid [extracellular] | several | - | ABCC2 or ABCC3 or LOC100337390 or ABCB11 or LOC515333 or ENSBTAG00000038698 or LOC523126 or ENSBTAG00000045580 or LOC520016 or LOC101906567 or LOC100337076 or ENSBTAG00000047383 or LOC107131247 or ENSBTAG00000049898 or ENSBTAG00000049995 or LOC100299180 or LOC528412 or ENSBTAG00000053373 or LOC132342101 or ENSBTAG00000054768 | 25210150, 26579438, 23506869
12DHCHOLt2: 12-Dehydrocholic acid transport via sodium cotransport | 2 Na+ [extracellular] + 12-Dehydrocholic acid; 12-Oxodeoxycholic acid; 12oxo-3alpha,7alpha-Dihydroxy-5beta-cholan-24-oic acid [extracellular] → 2 Na+ [cytosol] + 12-Dehydrocholic acid; 12-Oxodeoxycholic acid; 12oxo-3alpha,7alpha-Dihydroxy-5beta-cholan-24-oic acid [cytosol] | several | - | SLC10A1 or SLC10A2 | 25210150, 26579438
3DHCDCHOLt: 3-Dehydrochenodeoxycholic acid transport via bicarbonate countertransport | HCO3- [cytosol] + 3-Dehydrochenodeoxychollyc acid; 7oxo-3alpha-hydroxy-5beta-cholan-24-oic acid [extracellular] ⇌ HCO3- [extracellular] + 3-Dehydrochenodeoxychollyc acid; 7oxo-3alpha-hydroxy-5beta-cholan-24-oic acid [cytosol] | several | - | SLC51B or SLC51A or SLCO1B2 | 25210150, 26579438
3DHCDCHOLabc: 3-Dehydrochenodeoxycholic acid ABC bile acid transporter | ATP [cytosol] + H2O [cytosol] + 3-Dehydrochenodeoxychollyc acid; 7oxo-3alpha-hydroxy-5beta-cholan-24-oic acid [cytosol] → ADP [cytosol] + H+ [cytosol] + Pi [cytosol] + 3-Dehydrochenodeoxychollyc acid; 7oxo-3alpha-hydroxy-5beta-cholan-24-oic acid [extracellular] | several | - | ABCC2 or ABCC3 or LOC100337390 or ABCB11 or LOC515333 or ENSBTAG00000038698 or LOC523126 or ENSBTAG00000045580 or LOC520016 or LOC101906567 or LOC100337076 or ENSBTAG00000047383 or LOC107131247 or ENSBTAG00000049898 or ENSBTAG00000049995 or LOC100299180 or LOC528412 or ENSBTAG00000053373 or LOC132342101 or ENSBTAG00000054768 | 25210150, 26579438, 23506869
3DHCDCHOLt2: 3-Dehydrochenodeoxycholic acid transport via sodium cotransport | 2 Na+ [extracellular] + 3-Dehydrochenodeoxychollyc acid; 7oxo-3alpha-hydroxy-5beta-cholan-24-oic acid [extracellular] → 2 Na+ [cytosol] + 3-Dehydrochenodeoxychollyc acid; 7oxo-3alpha-hydroxy-5beta-cholan-24-oic acid [cytosol] | several | - | SLC10A1 or SLC10A2 | 25210150, 26579438
3DHCHOLt: 3-Dehydrocholic acid  transport via bicarbonate countertransport | HCO3- [cytosol] + 3-Dehydrocholic acid; 3oxo-7alpha,12alpha-Dihydroxy-5beta-cholan-24-oic acid [extracellular] ⇌ HCO3- [extracellular] + 3-Dehydrocholic acid; 3oxo-7alpha,12alpha-Dihydroxy-5beta-cholan-24-oic acid [cytosol] | several | - | SLC51B or SLC51A or SLCO1B2 | 25210150, 26579438
3DHCHOLabc: 3-Dehydrocholic acid  ABC bile acid transporter | ATP [cytosol] + H2O [cytosol] + 3-Dehydrocholic acid; 3oxo-7alpha,12alpha-Dihydroxy-5beta-cholan-24-oic acid [cytosol] → ADP [cytosol] + H+ [cytosol] + Pi [cytosol] + 3-Dehydrocholic acid; 3oxo-7alpha,12alpha-Dihydroxy-5beta-cholan-24-oic acid [extracellular] | several | - | ABCC2 or ABCC3 or LOC100337390 or ABCB11 or LOC515333 or ENSBTAG00000038698 or LOC523126 or ENSBTAG00000045580 or LOC520016 or LOC101906567 or LOC100337076 or ENSBTAG00000047383 or LOC107131247 or ENSBTAG00000049898 or ENSBTAG00000049995 or LOC100299180 or LOC528412 or ENSBTAG00000053373 or LOC132342101 or ENSBTAG00000054768 | 25210150, 26579438, 23506869
3DHCHOLt2: 3-Dehydrocholic acid  transport via sodium cotransport | 2 Na+ [extracellular] + 3-Dehydrocholic acid; 3oxo-7alpha,12alpha-Dihydroxy-5beta-cholan-24-oic acid [extracellular] → 2 Na+ [cytosol] + 3-Dehydrocholic acid; 3oxo-7alpha,12alpha-Dihydroxy-5beta-cholan-24-oic acid [cytosol] | several | - | SLC10A1 or SLC10A2 | 25210150, 26579438
3DHDCAt: 3-dehydro-deoxycholic acid transport via bicarbonate countertransport | HCO3- [cytosol] + 3-dehydro-Deoxycholate [extracellular] ⇌ HCO3- [extracellular] + 3-dehydro-Deoxycholate [cytosol] | several | - | SLC51B or SLC51A or SLCO1B2 | 25210150, 26579438
3DHDCAabc: 3-dehydro-deoxycholic acid ABC bile acid transporter | ATP [cytosol] + H2O [cytosol] + 3-dehydro-Deoxycholate [cytosol] → ADP [cytosol] + H+ [cytosol] + Pi [cytosol] + 3-dehydro-Deoxycholate [extracellular] | several | - | ABCC2 or ABCC3 or ABCB11 | 25210150, 26579438
3DHDCAt2: 3-dehydro-deoxycholic acid transport via sodium cotransport | 2 Na+ [extracellular] + 3-dehydro-Deoxycholate [extracellular] → 2 Na+ [cytosol] + 3-dehydro-Deoxycholate [cytosol] | several | - | SLC10A1 or SLC10A2 | 25210150, 26579438
3DHLCAt: 3-dehydro-lithocholic acid transport via bicarbonate countertransport | HCO3- [cytosol] + 3-dehydro-Lithocholate [extracellular] ⇌ HCO3- [extracellular] + 3-dehydro-Lithocholate [cytosol] | several | - | SLC51B or SLC51A or SLCO1B2 | 25210150, 26579438
3DHLCAabc: 3-dehydro-lithocholic acid ABC bile acid transporter | ATP [cytosol] + H2O [cytosol] + 3-dehydro-Lithocholate [cytosol] → ADP [cytosol] + H+ [cytosol] + Pi [cytosol] + 3-dehydro-Lithocholate [extracellular] | several | - | ABCC2 or ABCC3 or ABCB11 | 25210150, 26579438
3DHLCAt2: 3-dehydro-lithocholic acid transport via sodium cotransport | 2 Na+ [extracellular] + 3-dehydro-Lithocholate [extracellular] → 2 Na+ [cytosol] + 3-dehydro-Lithocholate [cytosol] | several | - | SLC10A1 or SLC10A2 | 25210150, 26579438
7DHCDCHOLt: 7-Dehydrochenodeoxycholic acid transport via bicarbonate countertransport | HCO3- [cytosol] + 7-Dehydrochenodeoxycholic acid; 7oxo-3alpha-hydroxy-5beta-cholan-24-oic acid [extracellular] ⇌ HCO3- [extracellular] + 7-Dehydrochenodeoxycholic acid; 7oxo-3alpha-hydroxy-5beta-cholan-24-oic acid [cytosol] | several | - | SLC51B or SLC51A or SLCO1B2 | 25210150, 26579438
7DHCDCHOLabc: 7-Dehydrochenodeoxycholic acid ABC bile acid transporter | ATP [cytosol] + H2O [cytosol] + 7-Dehydrochenodeoxycholic acid; 7oxo-3alpha-hydroxy-5beta-cholan-24-oic acid [cytosol] → ADP [cytosol] + H+ [cytosol] + Pi [cytosol] + 7-Dehydrochenodeoxycholic acid; 7oxo-3alpha-hydroxy-5beta-cholan-24-oic acid [extracellular] | several | - | ABCC2 or ABCC3 or LOC100337390 or ABCB11 or LOC515333 or ENSBTAG00000038698 or LOC523126 or ENSBTAG00000045580 or LOC520016 or LOC101906567 or LOC100337076 or ENSBTAG00000047383 or LOC107131247 or ENSBTAG00000049898 or ENSBTAG00000049995 or LOC100299180 or LOC528412 or ENSBTAG00000053373 or LOC132342101 or ENSBTAG00000054768 | 25210150, 26579438, 23506869
7DHCDCHOLt2: 7-Dehydrochenodeoxycholic acid transport via sodium cotransport | 2 Na+ [extracellular] + 7-Dehydrochenodeoxycholic acid; 7oxo-3alpha-hydroxy-5beta-cholan-24-oic acid [extracellular] → 2 Na+ [cytosol] + 7-Dehydrochenodeoxycholic acid; 7oxo-3alpha-hydroxy-5beta-cholan-24-oic acid [cytosol] | several | - | SLC10A1 or SLC10A2 | 25210150, 26579438
7DHCHOLt: 7-Dehydrocholic acid transport via bicarbonate countertransport | HCO3- [cytosol] + 7-Dehydrocholic acid; 7-Oxodeoxycholic acid; 7oxo-3alpha,12alpha-Dihydroxy-5beta-cholan-24-oic acid [extracellular] ⇌ HCO3- [extracellular] + 7-Dehydrocholic acid; 7-Oxodeoxycholic acid; 7oxo-3alpha,12alpha-Dihydroxy-5beta-cholan-24-oic acid [cytosol] | several | - | SLC51B or SLC51A or SLCO1B2 | 25210150, 26579438
7DHCHOLabc: 7-Dehydrocholic acid ABC bile acid transporter | ATP [cytosol] + H2O [cytosol] + 7-Dehydrocholic acid; 7-Oxodeoxycholic acid; 7oxo-3alpha,12alpha-Dihydroxy-5beta-cholan-24-oic acid [cytosol] → ADP [cytosol] + H+ [cytosol] + Pi [cytosol] + 7-Dehydrocholic acid; 7-Oxodeoxycholic acid; 7oxo-3alpha,12alpha-Dihydroxy-5beta-cholan-24-oic acid [extracellular] | several | - | ABCC2 or ABCC3 or LOC100337390 or ABCB11 or LOC515333 or ENSBTAG00000038698 or LOC523126 or ENSBTAG00000045580 or LOC520016 or LOC101906567 or LOC100337076 or ENSBTAG00000047383 or LOC107131247 or ENSBTAG00000049898 or ENSBTAG00000049995 or LOC100299180 or LOC528412 or ENSBTAG00000053373 or LOC132342101 or ENSBTAG00000054768 | 25210150, 26579438, 23506869
7DHCHOLt2: 7-Dehydrocholic acid transport via sodium cotransport | 2 Na+ [extracellular] + 7-Dehydrocholic acid; 7-Oxodeoxycholic acid; 7oxo-3alpha,12alpha-Dihydroxy-5beta-cholan-24-oic acid [extracellular] → 2 Na+ [cytosol] + 7-Dehydrocholic acid; 7-Oxodeoxycholic acid; 7oxo-3alpha,12alpha-Dihydroxy-5beta-cholan-24-oic acid [cytosol] | several | - | SLC10A1 or SLC10A2 | 25210150, 26579438
CA3St: Cholic acid 3-sulfate transport via bicarbonate countertransport | HCO3- [cytosol] + Cholic acid 3-sulfate [extracellular] ⇌ HCO3- [extracellular] + Cholic acid 3-sulfate [cytosol] | several | - | SLCO1B2 | 19131563
CA3Sabc: Cholic acid 3-sulfate ABC bile acid transporter | ATP [cytosol] + H2O [cytosol] + Cholic acid 3-sulfate [cytosol] → ADP [cytosol] + H+ [cytosol] + Pi [cytosol] + Cholic acid 3-sulfate [extracellular] | several | - | ABCC2 or ABCG2 or ABCC3 or LOC100337390 or LOC515333 or ENSBTAG00000038698 or LOC523126 or ENSBTAG00000045580 or LOC520016 or LOC101906567 or LOC100337076 or ENSBTAG00000047383 or LOC107131247 or ENSBTAG00000049898 or ENSBTAG00000049995 or LOC100299180 or LOC528412 or ENSBTAG00000053373 or LOC132342101 or ENSBTAG00000054768 | 19131563, 25210150
HC02220t: Chenodeoxycholic acid 3-sulfate transport via bicarbonate countertransport | HCO3- [cytosol] + sulfochenodeoxycholate [extracellular] ⇌ HCO3- [extracellular] + sulfochenodeoxycholate [cytosol] | several | - | SLCO1B2 | 19131563
COPROSTt: Coprostanol transport via bicarbonate countertransport | HCO3- [cytosol] + Coprostanol [extracellular] ⇌ HCO3- [extracellular] + Coprostanol [cytosol] | several | - | SLC51B or SLC51A or SLCO1B2 | 25210150, 26579438
COPROSTabc: Coprostanol ABC bile acid transporter | ATP [cytosol] + H2O [cytosol] + Coprostanol [cytosol] → ADP [cytosol] + H+ [cytosol] + Pi [cytosol] + Coprostanol [extracellular] | several | - | ABCC2 or ABCC3 or LOC100337390 or ABCB11 or LOC515333 or ENSBTAG00000038698 or LOC523126 or ENSBTAG00000045580 or LOC520016 or LOC101906567 or LOC100337076 or ENSBTAG00000047383 or LOC107131247 or ENSBTAG00000049898 or ENSBTAG00000049995 or LOC100299180 or LOC528412 or ENSBTAG00000053373 or LOC132342101 or ENSBTAG00000054768 | 25210150, 26579438, 23506869
COPROSTt2: Coprostanol transport via sodium cotransport | 2 Na+ [extracellular] + Coprostanol [extracellular] → 2 Na+ [cytosol] + Coprostanol [cytosol] | several | - | SLC10A1 or SLC10A2 | 25210150, 26579438
DCA3St: Deoxycholic acid 3-sulfate transport via bicarbonate countertransport | HCO3- [cytosol] + Deoxycholic acid 3-sulfate [extracellular] ⇌ HCO3- [extracellular] + Deoxycholic acid 3-sulfate [cytosol] | several | - | SLCO1B2 | 19131563